A KEGG organism pathway
Organism: Methylobacterium nodulans (Prokaryotes > Bacteria > Alphaproteobacteria > Methylobacterium)
The steps and any description are KEGG's general ones. This genome's genes are matched to them by orthology.

[Genes]
* Mnod_1928: preprotein translocase, SecY subunit [K03076]
* Mnod_1893: preprotein translocase, SecE subunit [K03073]
* Mnod_5569: preprotein translocase, SecG subunit [K03075]
* Mnod_2189: protein-export membrane protein SecF [K03074]
* Mnod_2188: protein-export membrane protein SecD [K12257]
* Mnod_2187: preprotein translocase, YajC subunit [K03210]
* Mnod_5377: YidC translocase/secretase [K03217]
* Mnod_0708: preprotein translocase, SecA subunit [K03070; EC 7.4.2.8]
* Mnod_0997: protein-export protein SecB [K03071]
* Mnod_2887: signal recognition particle protein [K03106; EC 3.6.5.4]
* ffs (Mnod_R0051): SRP RNA; RNA component of signal recognitionparti cle [K01983]
* Mnod_4411: signal recognition particle-docking protein FtsY [K03110]
* Mnod_2183: twin-arginine translocation protein, TatA/E family subunit [K03116]
* Mnod_2184: twin-arginine translocation protein, TatB subunit [K03117]
* Mnod_2185: Sec-independent protein translocase, TatC subunit [K03118]
* Mnod_7364: signal peptidase I [K03100; EC 3.4.21.89]
* Mnod_0392: lipoprotein signal peptidase [K03101; EC 3.4.23.36]

This pathway is Protein export - Methylobacterium nodulans.
KEGG pathway mno03060
Class: Genetic Information Processing > Folding, sorting and degradation
